Glycine biosynthesis in Leeia aquatica

Class: Amino-acid biosynthesis. Proteins placed by automatic annotation (unreviewed entries).

Sub-pathway: glycine from L-serine
Step 1 of 1: glycine hydroxymethyltransferase (EC 2.1.2.1). Genes: glyA (HF682_10005, A0A847S0W2), glyA (HF682_08225, A0A847S5L8)
  (6R)-5,10-methylene-5,6,7,8-tetrahydrofolate + glycine + H2O = (6S)-5,6,7,8-tetrahydrofolate + L-serine [RHEA:15481]
